Organism: Panicum hallii
Source: MapMan bin assignment (PLAZA 5.0)

Genes assigned to this bin (3):
- Pahal.9G585000
- Pahal.9G256900
- Pahal.3G075400

MapMan bin: External stimuli response > light > UV-A/blue light > phototropin-mediated photoperception > phototropin signalling factor (PKS)
Identifier: 26.1.2.2.3
Parent bin: External stimuli response > light > UV-A/blue light > phototropin-mediated photoperception
